Path2Models BMID000000140230: Valine, leucine and isoleucine biosynthesis
Organism: Candida dubliniensis (strain CD36 / ATCC MYA-646 / CBS 7987 / NCPF 3949 / NRRL Y-17841)
22 reactions and 11 genes.
The model assigns no subsystems; reactions are grouped by the KEGG pathway of their KEGG reaction, so a group may be only a fragment of its pathway. Arrows are two-way because the pipeline did not curate directions.

1. 2-Acetolactate methylmutase, EC 1.1.1.86, 5.4.99.3
   3-hydroxy-3-methyl-2-oxobutanoate <=> 2-acetyllactate  (intracellular)
   Genes: ILV5 [CD36_60880]

2. pyruvate:pyruvate acetaldehydetransferase (decarboxylating), EC 2.2.1.6, 4.1.3.18
   H(+) + 2 pyruvate <=> CO(2) + 2-acetyllactate  (intracellular)
   Genes: ILV6 [CD36_41380] or ILV2 [CD36_82300]

3. (2R,3S)-3-methylmalate:NAD+ oxidoreductase, EC 1.1.1.85, 1.1.1.n5
   NADH(2-) + CO(2) + 2-oxobutanoate <=> D-erythro-3-methylmalate(2-) + NAD(+)  (intracellular)
   Genes: LEU2 [CD36_70610]

4. 3-Isopropylmalate:NAD+ oxidoreductase, EC 1.1.1.85
   H(+) + NADH(2-) + (2S)-2-isopropyl-3-oxosuccinate(2-) <=> NAD(+) + (2R,3S)-3-isopropylmalate(2-)  (intracellular)
   Genes: LEU2 [CD36_70610]

5. 3-Isopropylmalate hydro-lyase, EC 4.2.1.33
   (2R,3S)-3-isopropylmalate(2-) <=> 2-isopropylmaleate(2-) + H2O  (intracellular)
   Genes: LEU1 [CD36_25490]

6. 2-Isopropylmalate hydro-lyase, EC 4.2.1.33
   (2S)-2-isopropylmalate(2-) <=> 2-isopropylmaleate(2-) + H2O  (intracellular)
   Genes: LEU1 [CD36_25490]

7. L-leucine:NAD+ oxidoreductase (deaminating), EC 1.4.1.9
   H(+) + NADH(2-) + NH4(+) + 4-methyl-2-oxopentanoate <=> L-leucine zwitterion + H2O + NAD(+)  (intracellular)
   Genes: BAT21 [CD36_18880] or BAT22 [CD36_85560]

8. L-Leucine:2-oxoglutarate aminotransferase, EC 2.6.1.42, 2.6.1.6, 2.6.1.67
   4-methyl-2-oxopentanoate + L-glutamate <=> L-leucine zwitterion + 2-oxoglutarate  (intracellular)
   Genes: BAT21 [CD36_18880] or BAT22 [CD36_85560]

9. L-Valine:2-oxoglutarate aminotransferase, EC 2.6.1.42, 2.6.1.6
   3-methyl-2-oxobutanoate + L-glutamate <=> L-valine zwitterion + 2-oxoglutarate  (intracellular)
   Genes: BAT21 [CD36_18880] or BAT22 [CD36_85560]

10. L-Isoleucine:2-oxoglutarate aminotransferase, EC 2.6.1.42, 2.6.1.67
   2-oxoglutarate + L-isoleucine zwitterion <=> (S)-3-methyl-2-oxovalerate + L-glutamate  (intracellular)
   Genes: BAT21 [CD36_18880] or BAT22 [CD36_85560]

11. (R)-2,3-Dihydroxy-3-methylpentanoate hydro-lyase, EC 4.2.1.9
   H2O + (S)-3-methyl-2-oxovalerate <=> (2R,3R)-2,3-dihydroxy-3-methylpentanoate  (intracellular)
   Genes: ILV3 [CD36_55010]

12. (R)-2,3-Dihydroxy-3-methylpentanoate:NADP+ oxidoreductase (isomerizing), EC 1.1.1.86
   H(+) + (R)-3-hydroxy-3-methyl-2-oxopentanoate + NADPH <=> (2R,3R)-2,3-dihydroxy-3-methylpentanoate + NADP(+)  (intracellular)
   Genes: ILV5 [CD36_60880]

13. (R)-2,3-Dihydroxy-3-methylbutanoate:NADP+ oxidoreductase (isomerizing), EC 1.1.1.86
   H(+) + 3-hydroxy-3-methyl-2-oxobutanoate + NADPH <=> NADP(+) + 2,3-dihydroxy-3-methylbutanoate  (intracellular)
   Genes: ILV5 [CD36_60880]

14. 2,3-Dihydroxy-3-methylbutanoate hydro-lyase, EC 4.2.1.9
   2,3-dihydroxy-3-methylbutanoate <=> H2O + 3-methyl-2-oxobutanoate  (intracellular)
   Genes: ILV3 [CD36_55010]

15. acetyl-CoA:3-methyl-2-oxobutanoate C-acetyltransferase (thioester-hydrolysing, carboxymethyl-forming), EC 2.3.3.13, 4.1.3.12
   H2O + acetyl-CoA(4-) + 3-methyl-2-oxobutanoate <=> H(+) + CoA + (2S)-2-isopropylmalate(2-)  (intracellular)
   Genes: LEU4 [CD36_00180] or LEU42 [CD36_23830]

16. L-Valine:pyruvate aminotransferase, EC 2.6.1.66
   3-methyl-2-oxobutanoate + L-alanine zwitterion <=> L-valine zwitterion + pyruvate  (intracellular)
   Genes: BAT21 [CD36_18880] or BAT22 [CD36_85560]

17. pyruvate:2-oxobutanoate acetaldehydetransferase (decarboxylating), EC 2.2.1.6, 4.1.3.18
   H(+) + 2-oxobutanoate + pyruvate <=> (S)-2-hydroxy-2-ethyl-3-oxobutanoate + CO(2)  (intracellular)
   Genes: ILV6 [CD36_41380] or ILV2 [CD36_82300]

18. (S)-2-Aceto-2-hydroxybutanoate:NADP+ oxidoreductase (isomerizing), EC 1.1.1.86, 5.4.99.3
   (S)-2-hydroxy-2-ethyl-3-oxobutanoate <=> (R)-3-hydroxy-3-methyl-2-oxopentanoate  (intracellular)
   Genes: ILV5 [CD36_60880]

19. R01652, EC 1.1.1.85
   H(+) + (2S)-2-isopropyl-3-oxosuccinate(2-) <=> CO(2) + 4-methyl-2-oxopentanoate  (intracellular)
   Genes: LEU2 [CD36_70610]

20. L-Valine:NAD+ oxidoreductase(deaminating), EC 1.4.1.23, 1.4.1.9
   H(+) + NADH(2-) + NH4(+) + 3-methyl-2-oxobutanoate <=> L-valine zwitterion + H2O + NAD(+)  (intracellular)
   Genes: BAT21 [CD36_18880] or BAT22 [CD36_85560]

21. L-Isoleucine:NAD+ oxidoreductase(deaminating), EC 1.4.1.9
   H2O + L-isoleucine zwitterion + NAD(+) <=> H(+) + NADH(2-) + NH4(+) + (S)-3-methyl-2-oxovalerate  (intracellular)
   Genes: BAT21 [CD36_18880] or BAT22 [CD36_85560]

22. L-threonine ammonia-lyase (2-oxobutanoate-forming), EC 4.3.1.19
   NH4(+) + 2-oxobutanoate <=> L-threonine zwitterion  (intracellular)
   Genes: ILV1 [CD36_20580]

Genes: ILV1, BAT21, BAT22, LEU2, ILV5, LEU1, LEU4, LEU42, ILV3, ILV6, ILV2